Organism: Chionoecetes opilio. Proteins placed by automatic annotation (unreviewed entries).

Sub-pathway: alpha-D-mannose 1-phosphate from D-fructose 6-phosphate
Step 1 of 2: mannose-6-phosphate isomerase (EC 5.3.1.8). Genes: Mpi_0 (GWK47_032047, A0A8J4YQK6)
  D-mannose 6-phosphate = D-fructose 6-phosphate [RHEA:12356]
Step 2 of 2: phosphomannomutase (EC 5.4.2.8). Genes: PMM (GWK47_012745, A0A8J4Y1P9)
  alpha-D-mannose 1-phosphate = D-mannose 6-phosphate [RHEA:11140]

Not placed at a step:
Other members. Genes: GWK47_020819 (A0A8J4XTF7)

Pathway: GDP-alpha-D-mannose biosynthesis (nucleotide-sugar biosynthesis) in Chionoecetes opilio.
